L-leucine biosynthesis in marine gamma proteobacterium HTCC2143

Class: Amino-acid biosynthesis. Proteins placed by automatic annotation (unreviewed entries).

Sub-pathway: L-leucine from 3-methyl-2-oxobutanoate
Step 1 of 4: 2-isopropylmalate synthase (EC 2.3.3.13). Genes: leuA (GP2143_04450, A0YAU0), leuA (GP2143_08664, A0YCU0)
  3-methyl-2-oxobutanoate + acetyl-CoA + H2O = (2S)-2-isopropylmalate + CoA + H(+) [RHEA:21524]
Step 2 of 4: 3-isopropylmalate dehydratase (EC 4.2.1.33). Genes: leuC (GP2143_04740, A0YAZ8), leuD (GP2143_04745, A0YAZ9)
  (2R,3S)-3-isopropylmalate = (2S)-2-isopropylmalate [RHEA:32287]
Step 3 of 4: 3-isopropylmalate dehydrogenase (EC 1.1.1.85). Genes: leuB (GP2143_04750, A0YB00)
  (2R,3S)-3-isopropylmalate + NAD(+) = 4-methyl-2-oxopentanoate + CO2 + NADH [RHEA:32271]
Step 4 of 4: branched-chain-amino-acid transaminase (EC 2.6.1.42). Genes: GP2143_15956 (A0Y9G1)
  L-isoleucine + 2-oxoglutarate = (S)-3-methyl-2-oxopentanoate + L-glutamate [RHEA:24801]
  L-valine + 2-oxoglutarate = 3-methyl-2-oxobutanoate + L-glutamate [RHEA:24813]
  L-leucine + 2-oxoglutarate = 4-methyl-2-oxopentanoate + L-glutamate [RHEA:18321]
